One subsystem of Path2Models BMID000000141971, a genome-scale metabolic model of Clostridium ljungdahlii (strain ATCC 55383 / DSM 13528 / PETC): 2 reactions and 7 genes.
The model assigns no subsystems; reactions are grouped by the KEGG pathway of their KEGG reaction, so a group may be only a fragment of its pathway. Arrows are two-way because the pipeline did not curate directions.

reaction | equation | compartment | EC | gene rule | PMID
acetaldehyde:NAD+ oxidoreductase (CoA-acetylating) | H(+) + NADH(2-) + acetyl-CoA(4-) ⇌ CoA + acetaldehyde + NAD(+) | intracellular | 1.2.1.10 | CLJU_c11960 or CLJU_c16510 or CLJU_c16520 or CLJU_c39730 or MetaCyc_GHMO_1196_MONOMER or MetaCyc_GHMO_3972_MONOMER or MetaCyc_GHMO_3983_MONOMER | -
4-Oxalocrotonate carboxy-lyase | H(+) + (3E)-2-oxohex-3-enedioate ⇌ CO(2) + 2-Hydroxy-2,4-pentadienoate | intracellular | 4.1.1.77 | - | -

Genes: CLJU_c11960, CLJU_c16510, CLJU_c16520, CLJU_c39730, MetaCyc_GHMO_1196_MONOMER, MetaCyc_GHMO_3972_MONOMER, MetaCyc_GHMO_3983_MONOMER

Subsystem: Dioxin degradation